Pentose and glucuronate interconversions in unclassified Bacteroides (metagenomic species pangenome msp_1842)
Subsystem of Gut microbiome atlas model msp_1842, a genome-scale metabolic model of unclassified Bacteroides (metagenomic species pangenome msp_1842). It holds 12 reactions.
The model file names no subsystems; reactions are grouped by the subsystem or pathway that their identifiers have in BiGG, VMH, KEGG or MetaCyc, so a group may be only a fragment of its pathway.

- H2O + 2 NAD + UDP-glucose -> 2 NADH + 3 H+ + UDPglucuronate in the cytosol. UDPglucose:NAD+ oxidoreductase (EC 1.1.1.22), no gene assigned.
- NADP + Xylose <-> NADPH + H+ + D-Xylonolactone in the cytosol. D-xylose:NADP+ 1-oxidoreductase (EC 1.1.1.179), no gene assigned.
- ATP + D-Ribulose -> ADP + D-Ribulose5-phosphate in the cytosol. ATP:D-ribulose 5-phosphotransferase (EC 2.7.1.16, 2.7.1.47), no gene assigned.
- D-Altronate -> H2O + 2-keto-3-deoxygluconate in the cytosol. D-Altronate hydro-lyase (EC 4.2.1.7), no gene assigned.
- ATP + D-Lyxulose -> ADP + D-Xylulose5-phosphate in the cytosol. ATP:D-xylulose 5-phosphotransferase (EC 2.7.1.17), no gene assigned.
- L-ribulose-5-phosphate <-> D-Xylulose5-phosphate in the cytosol. L-ribulose-5-phosphate 4-epimerase (EC 5.1.3.4), no gene assigned.
- L-Arabinose <-> L-Ribulose in the cytosol. L-Arabinose ketol-isomerase (EC 5.3.1.4), no gene assigned.
- ATP + L-Ribulose -> ADP + L-ribulose-5-phosphate in the cytosol. ATP:L-ribulose 5-phosphotransferase (EC 2.7.1.16), no gene assigned.
- NAD + D-Mannonate <-> NADH + H+ + D-Fructuronate in the cytosol. D-Mannonate:NAD+ 5-oxidoreductase (EC 1.1.1.57), no gene assigned.
- NAD + D-Altronate <-> NADH + H+ + D-Tagaturonate in the cytosol. D-Altronate:NAD+ 3-oxidoreductase (EC 1.1.1.58), no gene assigned.
- CTP + Ribitol 5-phosphate <-> PPi + CDP-ribitol in the cytosol. CTP:D-ribitol-5-phosphate cytidylyltransferase (EC 2.7.7.40), no gene assigned.
- H2O + Digalacturonate -> 2 D-Galacturonate in the cytosol. rxn05122 (EC 3.2.1.67), no gene assigned.